LPS lipid A biosynthesis in Legionella santicrucis

Class: Bacterial outer membrane biogenesis. Proteins placed by automatic annotation (unreviewed entries).

Member: glucosamine-1-phosphate N-acetyltransferase (EC 2.3.1.157); UDP-N-acetylglucosamine diphosphorylase (EC 2.7.7.23). Genes: glmU (Lsan_0366, A0A0W0ZFK0)
  alpha-D-glucosamine 1-phosphate + acetyl-CoA = N-acetyl-alpha-D-glucosamine 1-phosphate + CoA + H(+) [RHEA:13725]
  N-acetyl-alpha-D-glucosamine 1-phosphate + UTP + H(+) = UDP-N-acetyl-alpha-D-glucosamine + diphosphate [RHEA:13509]
Member: UDP-3-O-(3-hydroxymyristoyl)glucosamine N-acyltransferase (EC 2.3.1.191). Genes: lpxD_1 (Lsan_1475, A0A0W0Z219)
  a UDP-3-O-[(3R)-3-hydroxyacyl]-alpha-D-glucosamine + a (3R)-hydroxyacyl-[ACP] = a UDP-2-N,3-O-bis[(3R)-3-hydroxyacyl]-alpha-D-glucosamine + holo-[ACP] + H(+) [RHEA:53836]
Member: lipid-A-disaccharide synthase (EC 2.4.1.182). Genes: lpxB (Lsan_3289, A0A0W0YFN0)
  a lipid X + a UDP-2-N,3-O-bis[(3R)-3-hydroxyacyl]-alpha-D-glucosamine = a lipid A disaccharide + UDP + H(+) [RHEA:67828]
